Organism: Thalassorhabdomicrobium marinisediminis. Proteins placed by automatic annotation (unreviewed entries).

Sub-pathway: succinyl-CoA from propanoyl-CoA
Step 1 of 3: propionyl-CoA carboxylase (EC 6.4.1.3). Genes: DC363_08435 (A0A2T7FWM5)
  propanoyl-CoA + hydrogencarbonate + ATP = (S)-methylmalonyl-CoA + ADP + phosphate + H(+) [RHEA:23720]

Pathway: propanoyl-CoA degradation (metabolic intermediate metabolism) in Thalassorhabdomicrobium marinisediminis.
